Folate metabolism in Streptococcus salivarius DSM 20560
Subsystem of AGORA2 Streptococcus salivarius DSM 20560, a genome-scale metabolic model of Streptococcus salivarius DSM 20560, version 2.01. It holds 20 reactions and 13 genes.

1. 4-amino-4-deoxychorismate synthase, EC 2.6.1.85
   chorismate + L-glutamine => 4-amino-4-deoxychorismate + L-glutamate  (cytosol)
   Genes: BUB10_RS03970 or BUB10_RS03970 or BUB10_RS01000

2. 4-aminobenzoate synthase, EC 4.1.3.38
   4-amino-4-deoxychorismate => 4-Aminobenzoate + H+ + Pyruvate  (cytosol)
   Genes: BUB10_RS01000

3. dihydropteroate synthase, EC 2.5.1.15
   2-Amino-4-hydroxy-6-hydroxymethyl-7,8-dihydropteridine + 4-Aminobenzoate => Dihydropteroate + H2O  (cytosol)
   Genes: BUB10_RS04255

4. dihydrofolate synthase, EC 6.3.2.12
   ATP + Dihydropteroate + L-glutamate => ADP + 7,8-Dihydrofolate + H+ + phosphate  (cytosol)
   Genes: (BUB10_RS09080 or BUB10_RS04240) and (BUB10_RS09080 or BUB10_RS04240)

5. dihydrofolate reductase, EC 1.5.1.3
   7,8-Dihydrofolate + NADP+ <=> Folate + NADPH  (cytosol)
   Genes: BUB10_RS05790

6. Dihydrofolate Reductase, EC 1.5.1.3
   7,8-Dihydrofolate + H+ + NADPH <=> NADP+ + 5,6,7,8-Tetrahydrofolate  (cytosol)
   Genes: BUB10_RS05790

7. TetrahydrofolateL-glutamate gamma-ligase (ADP-forming), EC 6.3.2.17
   ATP + L-glutamate + 5,6,7,8-Tetrahydrofolate => ADP + H+ + phosphate + Tetrahydrofolyl-[Glu](2)  (cytosol)
   Genes: (BUB10_RS09080 or BUB10_RS04240) and (BUB10_RS09080 or BUB10_RS04240)

8. Formate-Tetrahydrofolate Ligase, EC 6.3.2.17
   ATP + Formate + 5,6,7,8-Tetrahydrofolate => 10-Formyltetrahydrofolate + ADP + phosphate  (cytosol)
   Genes: BUB10_RS01040

9. Folylpolyglutamate Synthetase (10Fthf), EC 6.3.2.17
   10-Formyltetrahydrofolate + ATP + 4 L-glutamate => 10-formyltetrahydrofolate-[Glu](5) + ADP + 3 H2O + H+ + phosphate  (cytosol)
   Genes: (BUB10_RS09080 or BUB10_RS04240) and (BUB10_RS09080 or BUB10_RS04240)

10. Methenyltetrahydrofolate Cyclohydrolase, EC 3.5.4.9
   H2O + 5,10-Methenyltetrahydrofolate <=> 10-Formyltetrahydrofolate + H+  (cytosol)
   Genes: BUB10_RS01040 or (BUB10_RS05625 and BUB10_RS05625)

11. dihydropteroate synthase, EC 2.5.1.15
   2-Amino-4-hydroxy-6-hydroxymethyl-7,8-dihydropteridine diphosphate + 4-Aminobenzoate => Dihydropteroate + Diphosphate  (cytosol)
   Genes: BUB10_RS04255

12. dihydroneopterin aldolase, EC 4.1.2.25
   Dihydroneopterin => 2-Amino-4-hydroxy-6-hydroxymethyl-7,8-dihydropteridine + glycolaldehyde  (cytosol)
   Genes: BUB10_RS04265

13. 2-amino-4-hydroxy-6-hydroxymethyldihydropteridine diphosphokinase, EC 2.7.6.3
   2-Amino-4-hydroxy-6-hydroxymethyl-7,8-dihydropteridine + ATP => 2-Amino-4-hydroxy-6-hydroxymethyl-7,8-dihydropteridine diphosphate + AMP + H+  (cytosol)
   Genes: BUB10_RS04270

14. 5-Formethyltetrahydrofolate Cyclo-Ligase, EC 6.3.3.2
   5-formyltetrahydrofolate(2-) + ATP => ADP + 5,10-Methenyltetrahydrofolate + phosphate  (cytosol)
   Genes: BUB10_RS07315

15. Methylenetetrahydrofolate Dehydrogenase (NADP), EC 1.5.1.5
   5,10-Methylenetetrahydrofolate + NADP+ <=> 5,10-Methenyltetrahydrofolate + NADPH  (cytosol)
   Genes: BUB10_RS05625 and BUB10_RS05625

16. methylenetetrahydrofolate reductase NADPH2, EC 1.5.1.20
   5-Methyltetrahydrofolate + NADP+ <=> 2 H+ + 5,10-Methylenetetrahydrofolate + NADPH  (cytosol)
   Genes: BUB10_RS01015

17. GTP 7, 8-8, 9-Dihydrolase, EC 3.5.4.16
   GTP + H2O => Formamidopyrimidine nucleoside triphosphate  (cytosol)
   Genes: BUB10_RS04250

18. Formamidopyrimidine Nucleoside Triphosphate 7, 8-8, 9-Dihydrolase, EC 3.5.4.16
   Formamidopyrimidine nucleoside triphosphate + H2O => 2,5-Diaminopyrimidine nucleoside triphosphate + Formate + H+  (cytosol)
   Genes: BUB10_RS04250

19. GTP 7, 8-8, 9-Dihydrolase, EC 3.5.4.16
   2,5-Diaminopyrimidine nucleoside triphosphate => 2,5-Diamino-6-(5-triphosphoryl-3,4-trihydroxy-2-oxopentyl)- amino-4-oxopyrimidine  (cytosol)
   Genes: BUB10_RS04250

20. 2-Amino-4-Hydroxy-6- (Erythro-1, 2, 3-Trihydroxypropyl) Dihydropteridine Triphosphate 7, 8-8, 9-Dihydrolase, EC 3.5.4.16
   7,8-dihydroneopterin 3-triphosphate(4-) + H2O => 2,5-Diamino-6-(5-triphosphoryl-3,4-trihydroxy-2-oxopentyl)- amino-4-oxopyrimidine  (cytosol)
   Genes: BUB10_RS04250